L-homocysteine biosynthesis in Mesorhizobium sanjuanii

Class: Amino-acid biosynthesis. Proteins placed by automatic annotation (unreviewed entries).

Sub-pathway: L-homocysteine from S-adenosyl-L-homocysteine
Step 1 of 1: adenosylhomocysteinase (EC 3.13.2.1). Genes: ahcY (CN311_11790, A0A2A6FHD4)
  S-adenosyl-L-homocysteine + H2O = L-homocysteine + adenosine [RHEA:21708]
